Aminobenzoate degradation - Candidatus Thiothrix singaporensis
KEGG pathway this00627
Organism: Candidatus Thiothrix singaporensis (Prokaryotes > Bacteria > other Gammaproteobacteria > Thiothrix)
The steps and any description are KEGG's general ones. This genome's genes are matched to them by orthology.
Class: Metabolism > Xenobiotics biodegradation and metabolism

Reactions
Benzoate => Benzoyl-CoA. ATP + Benzoate + CoA <=> AMP + Diphosphate + Benzoyl-CoA (R01422, EC 6.2.1.25). Catalysed by benzoate-CoA ligase: HZT40_02665.
Phenol => 4-Hydroxybenzoate. 4-Hydroxybenzoate <=> Phenol + CO2 (R01238, EC 4.1.1.61). Catalysed by flavin prenyltransferase: HZT40_11625.
